Pathway: Ubiquinone and other terpenoid-quinone biosynthesis - Gimesia fumaroli
KEGG pathway gfm00130
Organism: Gimesia fumaroli (Prokaryotes > Bacteria > Planctomycetota > Gimesia)
The steps and any description are KEGG's general ones. This genome's genes are matched to them by orthology.
Class: Metabolism > Metabolism of cofactors and vitamins

Ubiquinone (UQ), also called coenzyme Q, and plastoquinone (PQ) are electron carriers in oxidative phosphorylation and photosynthesis, respectively. The quinoid nucleus of ubiquinone is derived from the shikimate pathway; 4-hydroxybenzoate is directly formed from chorismate in bacteria, while it can be formed from either chorismate or tyrosine in yeast. The following biosynthesis of terpenoid moiety involves reactions of prenylation, decarboxylation, and three hydroxylations alternating with three methylations. The order of these reactions are somewhat different between bacteria and yeast. Phylloquinone (vitamin K1), menaquinone (vitamin K2), and tocopherol (vitamin E) are fat-soluble vitamins. Phylloquinone is a compound present in all photosynthetic plants serving as a cofactor for photosystem I-mediated electron transport. Menaquinone is an obligatory component of the electron-transfer pathway in bacteria.

Menaquinone biosynthesis, futalosine pathway (module M00930, partly present):
1) Chorismate => 3-[(1-Carboxyvinyl)oxy]benzoate. Chorismate <=> 3-[(1-Carboxyvinyl)oxy]benzoate + H2O (R10666, EC 4.2.1.151). Catalysed by chorismate dehydratase: mqnA (Enr17x_06400).
2) 3-[(1-Carboxyvinyl)oxy]benzoate => 6-Amino-6-deoxyfutalosine. S-Adenosyl-L-methionine + 3-[(1-Carboxyvinyl)oxy]benzoate + H2O <=> 6-Amino-6-deoxyfutalosine + L-Methionine + HCO3- (R10667, EC 2.5.1.120). Catalysed by aminodeoxyfutalosine synthase: mqnE_2 (Enr17x_50740).
3) 6-Amino-6-deoxyfutalosine => Futalosine. 6-Amino-6-deoxyfutalosine + H2O <=> Futalosine + Ammonia (R10695, EC 3.5.4.40). Catalysed by aminodeoxyfutalosine deaminase: Enr17x_06440.
4) Futalosine => Dehypoxanthine futalosine. Reaction R08587. No gene is listed for this step.
5) Dehypoxanthine futalosine => Cyclic dehypoxanthine futalosine. Dehypoxanthine futalosine + S-Adenosyl-L-methionine <=> Cyclic dehypoxanthine futalosine + 5'-Deoxyadenosine + L-Methionine (R08588, EC 1.21.98.1). Catalysed by cyclic dehypoxanthinyl futalosine synthase: mqnE_1 (Enr17x_06410).
6) Cyclic dehypoxanthine futalosine => 1,4-Dihydroxy-6-naphthoate. Cyclic dehypoxanthine futalosine <=> 1,4-Dihydroxy-6-naphthoate + Glycerone (R08589, EC 4.1.99.29). Catalysed by 5,8-dihydroxy-2-naphthoate synthase: mqnD (Enr17x_54590).

Further reactions:
- (1R,6R)-6-Hydroxy-2-succinylcyclohexa-2,4-diene-1-carboxylate => 2-Succinylbenzoate. 2-Succinylbenzoate + H2O <=> (1R,6R)-6-Hydroxy-2-succinylcyclohexa-2,4-diene-1-carboxylate (R04031, EC 4.2.1.113). Catalysed by o-succinylbenzoate synthase: menC (Enr17x_24300).
- 4-Hydroxybenzoate + all-trans-Polyprenyl diphosphate => 4-Hydroxy-3-polyprenylbenzoate. all-trans-Polyprenyl diphosphate + 4-Hydroxybenzoate <=> 4-Hydroxy-3-polyprenylbenzoate + Diphosphate (R05000, EC 2.5.1.39). Catalysed by 4-hydroxybenzoate polyprenyltransferase: Enr17x_50730.
- 2-Methoxy-6-all-trans-polyprenyl-1,4-benzoquinol => 5-Methoxy-2-methyl-3-(all-trans-polyprenyl)benzene-1,4-diol. S-Adenosyl-L-methionine + 2-Methoxy-6-all-trans-polyprenyl-1,4-benzoquinol <=> S-Adenosyl-L-homocysteine + 5-Methoxy-2-methyl-3-(all-trans-polyprenyl)benzene-1,4-diol (R09737, EC 2.1.1.201). Catalysed by demethylmenaquinone methyltransferase / 2-methoxy-6-polyprenyl-1,4-benzoquinol methylase: ubiE_1 (Enr17x_11300).
- Demethylmenaquinol => Menaquinol. Demethylmenaquinol + S-Adenosyl-L-methionine <=> Menaquinol + S-Adenosyl-L-homocysteine (R09736, EC 2.1.1.163). Catalysed by demethylmenaquinone methyltransferase / 2-methoxy-6-polyprenyl-1,4-benzoquinol methylase: ubiE_1.
- 4-Hydroxy-3-polyprenylbenzoate => 2-Polyprenylphenol. 2-Polyprenylphenol + CO2 <=> 4-Hydroxy-3-polyprenylbenzoate (R04985, EC 4.1.1.98). Catalysed by 4-hydroxy-3-polyprenylbenzoate decarboxylase: Enr17x_10940, ubiD (Enr17x_11290); flavin prenyltransferase: Enr17x_11310.
- 2-Polyprenyl-6-methoxy-1,4-benzoquinone + S-Adenosyl-L-methionine <=> 2-Polyprenyl-3-methyl-6-methoxy-1,4-benzoquinone + S-Adenosyl-L-homocysteine (R08774). Catalysed by demethylmenaquinone methyltransferase / 2-methoxy-6-polyprenyl-1,4-benzoquinol methylase: ubiE_1.
